NAD metabolism in Photobacterium phosphoreum
Subsystem of Photobacterium_phosphoreum_A38_bc82_testmultiplegenomes (TheMEMOLab/SalmonMicrobialGenomeAtlas_SMGA), a genome-scale metabolic model of Photobacterium phosphoreum. It holds 21 reactions and 32 genes.

1. L-aspartate oxidase, EC 1.4.3.16, 1.4.3.2
   L-aspartate + H2O + O2 => Hydrogen peroxide + Ammonium + Oxaloacetate  (cytosol)
   Genes: Photobacterium_phosphoreum_A38_bc82__testmultiplegenomes.RAST.CDS.2978 or Photobacterium_phosphoreum_A38_bc82__testmultiplegenomes.RAST.CDS.2979

2. L-aspartate oxidase, EC 1.5.99
   L-aspartate + Fumarate => H+ + Iminoaspartate + Succinate  (cytosol)

3. quinolinate synthase, EC 2.5.1.72
   Dihydroxyacetone phosphate + Iminoaspartate => 2 H2O + phosphate + quinolinate(2-)  (cytosol)
   Genes: Photobacterium_phosphoreum_A38_bc82__testmultiplegenomes.RAST.CDS.1287

4. Nicotinate-Nucleotide Diphosphorylase (Carboxylating), EC 2.4.2.19
   2 H+ + 5-Phospho-alpha-D-ribose 1-diphosphate + quinolinate(2-) => CO2 + Nicotinate D-ribonucleotide + Diphosphate  (cytosol)
   Genes: Photobacterium_phosphoreum_A38_bc82__testmultiplegenomes.RAST.CDS.2875

5. Nicotinate-Nucleotide Adenylyltransferase, EC 2.7.7.1, 2.7.7.18
   ATP + H+ + Nicotinate D-ribonucleotide => Deamino-NAD+ + Diphosphate  (cytosol)
   Genes: Photobacterium_phosphoreum_A38_bc82__testmultiplegenomes.RAST.CDS.4259

6. NAD synthase (nh3), EC 6.3.1.5, 6.3.5.1
   ATP + Deamino-NAD+ + Ammonium => AMP + H+ + NAD+ + Diphosphate  (cytosol)
   Genes: Photobacterium_phosphoreum_A38_bc82__testmultiplegenomes.RAST.CDS.4260

7. Nicotinate-nucleotide dimethylbenzimidazole phosphoribosyltransferase, EC 2.4.2.21
   5,6-Dimethylbenzimidazole + Nicotinate D-ribonucleotide => N1-(5-Phospho-alpha-D-ribosyl)-5,6-dimethylbenzimidazole + H+ + Nicotinate  (cytosol)

8. nicotinic acid mononucleotide pyrophosphorylase, EC 6.3.4.21
   ATP + H2O + Nicotinate + 5-Phospho-alpha-D-ribose 1-diphosphate => ADP + Nicotinate D-ribonucleotide + phosphate + Diphosphate  (cytosol)
   Genes: Photobacterium_phosphoreum_A38_bc82__testmultiplegenomes.RAST.CDS.710

9. Nicotinate D-Ribonucleotide Phosphohydrolase, EC 3.1.3.-, 3.1.3.5
   H2O + Nicotinate D-ribonucleotide => Nicotinate D-ribonucleoside + phosphate  (cytosol)
   Genes: Photobacterium_phosphoreum_A38_bc82__testmultiplegenomes.RAST.CDS.3004 or (Photobacterium_phosphoreum_A38_bc82__testmultiplegenomes.RAST.CDS.4697 or Photobacterium_phosphoreum_A38_bc82__testmultiplegenomes.RAST.CDS.143 or Photobacterium_phosphoreum_A38_bc82__testmultiplegenomes.RAST.CDS.3220 or Photobacterium_phosphoreum_A38_bc82__testmultiplegenomes.RAST.CDS.3219 or Photobacterium_phosphoreum_A38_bc82__testmultiplegenomes.RAST.CDS.144 or Photobacterium_phosphoreum_A38_bc82__testmultiplegenomes.RAST.CDS.4279 or Photobacterium_phosphoreum_A38_bc82__testmultiplegenomes.RAST.CDS.4696) or (Photobacterium_phosphoreum_A38_bc82__testmultiplegenomes.RAST.CDS.3004 or Photobacterium_phosphoreum_A38_bc82__testmultiplegenomes.RAST.CDS.1751 or Photobacterium_phosphoreum_A38_bc82__testmultiplegenomes.RAST.CDS.2491)

10. nucleotide phosphatase, EC 2.4.2.1
   H+ + Nicotinate + alpha-D-Ribose 1-phosphate <=> Nicotinate D-ribonucleoside + phosphate  (cytosol)
   Genes: Photobacterium_phosphoreum_A38_bc82__testmultiplegenomes.RAST.CDS.3103 or Photobacterium_phosphoreum_A38_bc82__testmultiplegenomes.RAST.CDS.3364 or Photobacterium_phosphoreum_A38_bc82__testmultiplegenomes.RAST.CDS.4759 or Photobacterium_phosphoreum_A38_bc82__testmultiplegenomes.RAST.CDS.1827

11. Nicotinamide-D-Ribonucleotide Amidohydrolase
   H2O + NMN <=> Ammonium + Nicotinate D-ribonucleotide  (cytosol)
   Genes: Photobacterium_phosphoreum_A38_bc82__testmultiplegenomes.RAST.CDS.3011

12. NAPRTase, EC 2.4.2.11
   H+ + Nicotinate + 5-Phospho-alpha-D-ribose 1-diphosphate => Nicotinate D-ribonucleotide + Diphosphate  (cytosol)
   Genes: Photobacterium_phosphoreum_A38_bc82__testmultiplegenomes.RAST.CDS.710

13. L-aspartate oxidase, EC 1.4.3.16
   L-aspartate + O2 => Hydrogen peroxide + H+ + Iminoaspartate  (cytosol)
   Genes: Photobacterium_phosphoreum_A38_bc82__testmultiplegenomes.RAST.CDS.2979 or Photobacterium_phosphoreum_A38_bc82__testmultiplegenomes.RAST.CDS.2978

14. NAD diphosphatase, EC 3.6.1.22, 3.6.1.9
   H2O + NAD+ => AMP + 2 H+ + NMN  (cytosol)
   Genes: Photobacterium_phosphoreum_A38_bc82__testmultiplegenomes.RAST.CDS.2230

15. nicotinamide-nucleotide adenylyltransferase, EC 2.7.7.1, 2.7.7.18
   ATP + H+ + NMN => NAD+ + Diphosphate  (cytosol)
   Genes: Photobacterium_phosphoreum_A38_bc82__testmultiplegenomes.RAST.CDS.4259

16. NAD Kinase, EC 2.7.1.23
   ATP + NAD+ => ADP + H+ + NADP+  (cytosol)
   Genes: Photobacterium_phosphoreum_A38_bc82__testmultiplegenomes.RAST.CDS.1786

17. NAD kinase (dTTP), EC 2.7.1.23
   dTTP + NAD+ => dTDP + H+ + NADP+  (cytosol)
   Genes: Photobacterium_phosphoreum_A38_bc82__testmultiplegenomes.RAST.CDS.1786

18. Purine-Nucleoside Phosphorylase, EC 2.4.2, 2.4.2.1
   phosphate + N-Ribosylnicotinamide <=> H+ + Nicotinamide + alpha-D-Ribose 1-phosphate  (cytosol)
   Genes: (Photobacterium_phosphoreum_A38_bc82__testmultiplegenomes.RAST.CDS.3103 or Photobacterium_phosphoreum_A38_bc82__testmultiplegenomes.RAST.CDS.3364 or Photobacterium_phosphoreum_A38_bc82__testmultiplegenomes.RAST.CDS.4759 or Photobacterium_phosphoreum_A38_bc82__testmultiplegenomes.RAST.CDS.1827) or Photobacterium_phosphoreum_A38_bc82__testmultiplegenomes.RAST.CDS.3928

19. nicotinamidase, EC 3.5.1.19
   H2O + Nicotinamide => Nicotinate + Ammonium  (cytosol)
   Genes: Photobacterium_phosphoreum_A38_bc82__testmultiplegenomes.RAST.CDS.3984

20. NAD(P) transhydrogenase (B-specific)
   NAD+ + NADPH <=> NADH + NADP+  (cytosol)
   Genes: (Photobacterium_phosphoreum_A38_bc82__testmultiplegenomes.RAST.CDS.4275 or Photobacterium_phosphoreum_A38_bc82__testmultiplegenomes.RAST.CDS.4276 or Photobacterium_phosphoreum_A38_bc82__testmultiplegenomes.RAST.CDS.4274) or (Photobacterium_phosphoreum_A38_bc82__testmultiplegenomes.RAST.CDS.2257 or Photobacterium_phosphoreum_A38_bc82__testmultiplegenomes.RAST.CDS.2258) or (Photobacterium_phosphoreum_A38_bc82__testmultiplegenomes.RAST.CDS.4275 or Photobacterium_phosphoreum_A38_bc82__testmultiplegenomes.RAST.CDS.4274 or Photobacterium_phosphoreum_A38_bc82__testmultiplegenomes.RAST.CDS.4276) or Photobacterium_phosphoreum_A38_bc82__testmultiplegenomes.RAST.CDS.4273

21. NAD(P) transhydrogenase, EC 1.6.1.1
   2 H+ [extracellular space] + NADH [cytosol] + NADP+ [cytosol] => 2 H+ [cytosol] + NAD+ [cytosol] + NADPH [cytosol]
   Genes: (Photobacterium_phosphoreum_A38_bc82__testmultiplegenomes.RAST.CDS.4275 or Photobacterium_phosphoreum_A38_bc82__testmultiplegenomes.RAST.CDS.4274 or Photobacterium_phosphoreum_A38_bc82__testmultiplegenomes.RAST.CDS.4276) or Photobacterium_phosphoreum_A38_bc82__testmultiplegenomes.RAST.CDS.4273 or (Photobacterium_phosphoreum_A38_bc82__testmultiplegenomes.RAST.CDS.4275 or Photobacterium_phosphoreum_A38_bc82__testmultiplegenomes.RAST.CDS.4276 or Photobacterium_phosphoreum_A38_bc82__testmultiplegenomes.RAST.CDS.4274) or (Photobacterium_phosphoreum_A38_bc82__testmultiplegenomes.RAST.CDS.2257 or Photobacterium_phosphoreum_A38_bc82__testmultiplegenomes.RAST.CDS.2258)

Genes: Photobacterium_phosphoreum_A38_bc82__testmultiplegenomes.RAST.CDS.2978, Photobacterium_phosphoreum_A38_bc82__testmultiplegenomes.RAST.CDS.2979, Photobacterium_phosphoreum_A38_bc82__testmultiplegenomes.RAST.CDS.2230, Photobacterium_phosphoreum_A38_bc82__testmultiplegenomes.RAST.CDS.1786, Photobacterium_phosphoreum_A38_bc82__testmultiplegenomes.RAST.CDS.4260, Photobacterium_phosphoreum_A38_bc82__testmultiplegenomes.RAST.CDS.710, Photobacterium_phosphoreum_A38_bc82__testmultiplegenomes.RAST.CDS.4259, Photobacterium_phosphoreum_A38_bc82__testmultiplegenomes.RAST.CDS.3984, Photobacterium_phosphoreum_A38_bc82__testmultiplegenomes.RAST.CDS.2875, Photobacterium_phosphoreum_A38_bc82__testmultiplegenomes.RAST.CDS.3103, Photobacterium_phosphoreum_A38_bc82__testmultiplegenomes.RAST.CDS.3364, Photobacterium_phosphoreum_A38_bc82__testmultiplegenomes.RAST.CDS.4759, Photobacterium_phosphoreum_A38_bc82__testmultiplegenomes.RAST.CDS.1827, Photobacterium_phosphoreum_A38_bc82__testmultiplegenomes.RAST.CDS.3004, Photobacterium_phosphoreum_A38_bc82__testmultiplegenomes.RAST.CDS.4697, Photobacterium_phosphoreum_A38_bc82__testmultiplegenomes.RAST.CDS.143, Photobacterium_phosphoreum_A38_bc82__testmultiplegenomes.RAST.CDS.3220, Photobacterium_phosphoreum_A38_bc82__testmultiplegenomes.RAST.CDS.3219, Photobacterium_phosphoreum_A38_bc82__testmultiplegenomes.RAST.CDS.144, Photobacterium_phosphoreum_A38_bc82__testmultiplegenomes.RAST.CDS.4279, Photobacterium_phosphoreum_A38_bc82__testmultiplegenomes.RAST.CDS.4696, Photobacterium_phosphoreum_A38_bc82__testmultiplegenomes.RAST.CDS.1751, Photobacterium_phosphoreum_A38_bc82__testmultiplegenomes.RAST.CDS.2491, Photobacterium_phosphoreum_A38_bc82__testmultiplegenomes.RAST.CDS.3928, Photobacterium_phosphoreum_A38_bc82__testmultiplegenomes.RAST.CDS.1287, Photobacterium_phosphoreum_A38_bc82__testmultiplegenomes.RAST.CDS.4275, Photobacterium_phosphoreum_A38_bc82__testmultiplegenomes.RAST.CDS.4276, Photobacterium_phosphoreum_A38_bc82__testmultiplegenomes.RAST.CDS.4274, Photobacterium_phosphoreum_A38_bc82__testmultiplegenomes.RAST.CDS.2257, Photobacterium_phosphoreum_A38_bc82__testmultiplegenomes.RAST.CDS.2258, Photobacterium_phosphoreum_A38_bc82__testmultiplegenomes.RAST.CDS.4273, Photobacterium_phosphoreum_A38_bc82__testmultiplegenomes.RAST.CDS.3011